L-proline degradation into L-glutamate in Halomonas salipaludis

Class: Amino-acid degradation. Proteins placed by automatic annotation (unreviewed entries).

Sub-pathway: L-glutamate from L-proline
Step 2 of 2: L-glutamate gamma-semialdehyde dehydrogenase (EC 1.2.1.88); proline dehydrogenase (EC 1.5.5.2). Genes: CK498_11160 (A0A2A2EVR1), CK498_04455 (A0A2A2F030)
  L-glutamate 5-semialdehyde + NAD(+) + H2O = L-glutamate + NADH + 2 H(+) [RHEA:30235]
  L-proline + a quinone = (S)-1-pyrroline-5-carboxylate + a quinol + H(+) [RHEA:23784]
